Na+-translocating Fd:NADH oxidoreductase in Cetobacterium somerae CS2105-BJ

Genome GCF_022430525.1 (Fusobacteriota); 6 of 6 orthologous groups present.

- RnfA, Na+-translocating ferredoxin:NAD+ oxidoreductase RNF, RnfA subunit (COG4657; EC 7.2.1.2): MKD34_RS08670 (WP_023050793.1, 194 aa)
- RnfB, Na+-translocating ferredoxin:NAD+ oxidoreductase RNF, RnfB subunit (COG2878; EC 7.2.1.2): MKD34_RS08665 (WP_023050794.1, 331 aa)
- RnfC, Na+-translocating ferredoxin:NAD+ oxidoreductase  RNF, RnfC subunit (COG4656; EC 7.2.1.2): MKD34_RS08690 (WP_240219055.1, 436 aa)
- RnfD, Na+-translocating ferredoxin:NAD+ oxidoreductase  RNF, RnfD subunit (COG4658; EC 7.2.1.2): MKD34_RS08685 (WP_023050790.1, 310 aa)
- RnfE, Na+-translocating ferredoxin:NAD+ oxidoreductase  RNF, RnfE subunit (COG4660; EC 7.2.1.2): MKD34_RS08675 (WP_023050792.1, 202 aa)
- RnfG, Na+-translocating ferredoxin:NAD+ oxidoreductase RNF, RnfG subunit (COG4659; EC 7.2.1.2): MKD34_RS08680 (WP_023050791.1, 179 aa)
